A KEGG organism pathway
Organism: Christensenella minuta (Prokaryotes > Bacteria > Clostridia > Christensenella)
Genes are placed on KEGG's reference pathway by orthology. The organism may not use every step.

Reaction sequence 1
(1) Carbamoyl phosphate + L-Ornithine => L-Citrulline. Carbamoyl phosphate + L-Ornithine <=> Orthophosphate + L-Citrulline (R01398, EC 2.1.3.3). Catalysed by ornithine carbamoyltransferase: argF (B1H56_02510).
(2) L-Citrulline + L-Aspartate => N-(L-Arginino)succinate. ATP + L-Citrulline + L-Aspartate <=> AMP + Diphosphate + N-(L-Arginino)succinate (R01954, EC 6.3.4.5). Catalysed by argininosuccinate synthase: B1H56_01620.
(3) N-(L-Arginino)succinate => L-Arginine + Fumarate. N-(L-Arginino)succinate <=> Fumarate + L-Arginine (R01086, EC 4.3.2.1). Catalysed by argininosuccinate lyase: argH (B1H56_01550).

Reaction sequence 2 (genes listed for only part of it)
(1) L-Glutamate => N-Acetyl-L-glutamate. Reaction R00259. No gene is listed for this step.
(2) N-Acetyl-L-glutamate => N-Acetyl-L-glutamate 5-phosphate. ATP + N-Acetyl-L-glutamate <=> ADP + N-Acetyl-L-glutamate 5-phosphate (R02649, EC 2.7.2.8). Catalysed by acetylglutamate kinase: argB (B1H56_06670).
(3) N-Acetyl-L-glutamate 5-phosphate => N-Acetyl-L-glutamate 5-semialdehyde. N-Acetyl-L-glutamate 5-semialdehyde + Orthophosphate + NADP+ <=> N-Acetyl-L-glutamate 5-phosphate + NADPH + H+ (R03443, EC 1.2.1.38). Catalysed by N-acetyl-gamma-glutamyl-phosphate reductase: B1H56_06665.
(4) N-Acetyl-L-glutamate 5-semialdehyde => N-Acetylornithine. N-Acetylornithine + 2-Oxoglutarate <=> N-Acetyl-L-glutamate 5-semialdehyde + L-Glutamate (R02283, EC 2.6.1.11). Catalysed by acetylornithine/N-succinyldiaminopimelate aminotransferase: B1H56_06675.
(5) N-Acetylornithine + Carbamoyl phosphate => N-Acetyl-L-citrulline. Reaction R07245. No gene is listed for this step.
(6) N-Acetyl-L-citrulline => L-Citrulline. N-Acetyl-L-citrulline + H2O <=> Acetate + L-Citrulline (R09107, EC 3.5.1.16). Catalysed by acetylornithine deacetylase: B1H56_07795.
(7) L-Citrulline + L-Aspartate => N-(L-Arginino)succinate. Reaction R01954 (B1H56_01620), as in step 2 of reaction sequence 1.
(8) N-(L-Arginino)succinate => L-Arginine + Fumarate. Reaction R01086 (argH), as in step 3 of reaction sequence 1.

Reaction sequence 3 (genes listed for only part of it)
(1) Ammonia => L-Glutamine. ATP + L-Glutamate + Ammonia <=> ADP + Orthophosphate + L-Glutamine (R00253, EC 6.3.1.2). Catalysed by glutamine synthetase: B1H56_02015, glnA (B1H56_14050).
(2) L-Glutamine => Carbamoyl phosphate. 2 ATP + L-Glutamine + HCO3- + H2O <=> 2 ADP + Orthophosphate + L-Glutamate + Carbamoyl phosphate (R00575, EC 6.3.5.5). Catalysed by carbamoyl-phosphate synthase large subunit: B1H56_06680; carbamoyl-phosphate synthase small subunit: B1H56_04965.
(3) Carbamoyl phosphate => L-Citrulline. Reaction R01398 (argF), as in step 1 of reaction sequence 1.
(4) L-Citrulline => N-(L-Arginino)succinate. Reaction R01954 (B1H56_01620), as in step 2 of reaction sequence 1.
(5) N-(L-Arginino)succinate => L-Arginine. Reaction R01086 (argH), as in step 3 of reaction sequence 1.
(6) L-Arginine => CO2 + Ammonia. Reaction R13308. No gene is listed for this step.

Further reactions
N-Acetylornithine => L-Ornithine. N-Acetylornithine + H2O <=> Acetate + L-Ornithine (R00669, EC 3.5.1.16). Catalysed by acetylornithine deacetylase: B1H56_07795.
Ammonia <=> Carbamoyl phosphate. ATP + Ammonia + HCO3- <=> ADP + Carbamoyl phosphate + H2O (R00150, EC 2.7.2.2). Catalysed by carbamate kinase: arcC (B1H56_06190).
L-Glutamate <=> Ammonia. L-Glutamate + NADP+ + H2O <=> 2-Oxoglutarate + Ammonia + NADPH + H+ (R00248, EC 1.4.1.4). Catalysed by glutamate dehydrogenase (NADP+): B1H56_05040.
L-Glutamine => Ammonia. L-Glutamine + H2O <=> L-Glutamate + Ammonia (R00256, EC 6.3.5.5). Catalysed by carbamoyl-phosphate synthase large subunit: B1H56_06680; carbamoyl-phosphate synthase small subunit: B1H56_04965.
2-Oxoglutarate => L-Glutamate. L-Aspartate + 2-Oxoglutarate <=> Oxaloacetate + L-Glutamate (R00355, EC 2.6.1.1). Catalysed by aspartate aminotransferase: B1H56_14150.

Name of this pathway: Arginine biosynthesis - Christensenella minuta
KEGG pathway cmiu00220
Class: Metabolism > Amino acid metabolism

Modules complete in this genome
Arginine biosynthesis, ornithine => arginine (M00844)
